Organism: Zea mays
Source: CornCyc table of 20230103 (computationally predicted pathway/genome database)

Steps:
1. 5-amino-1-(5-phospho-β-D-ribosyl)imidazole + CO2 <=> 2 H+ + 5-amino-1-(5-phospho-D-ribosyl)imidazole-4-carboxylate (EC 4.1.1.21)
   enzyme: phosphoribosylaminoimidazole carboxylase, encoded by Zm00001eb120570, Zm00001eb226100, Zm00001eb284760
2. ATP + 5-amino-1-(5-phospho-D-ribosyl)imidazole-4-carboxylate + L-aspartate => H+ + ADP + phosphate + 5'-phosphoribosyl-4-(N-succinocarboxamide)-5-aminoimidazole (EC 6.3.2.6)
   enzyme: phosphoribosylaminoimidazole-succinocarboxamide synthase, encoded by Zm00001eb284720, Zm00001eb297900, Zm00001eb297960
3. 5'-phosphoribosyl-4-(N-succinocarboxamide)-5-aminoimidazole => fumarate + 5-amino-1-(5-phospho-D-ribosyl)imidazole-4-carboxamide (EC 4.3.2.2)
   enzyme: 5'-phosphoribosyl-4-(N-succinocarboxamide)-5-aminoimidazole lyase, encoded by Zm00001eb015040, Zm00001eb113520, Zm00001eb297360, Zm00001eb319880, Zm00001eb395810
4. an N10-formyltetrahydrofolate + 5-amino-1-(5-phospho-D-ribosyl)imidazole-4-carboxamide => a tetrahydrofolate + 5-formamido-1-(5-phospho-D-ribosyl)-imidazole-4-carboxamide (EC 2.1.2.3)
   enzyme: AICAR transformylase, encoded by Zm00001eb070920, Zm00001eb413740
5. 5-formamido-1-(5-phospho-D-ribosyl)-imidazole-4-carboxamide => IMP + H2O (EC 3.5.4.10)
   enzyme: IMP cyclohydrolase, encoded by Zm00001eb070920, Zm00001eb413740

Genes (13): Zm00001eb120570, Zm00001eb226100, Zm00001eb284760, Zm00001eb284720, Zm00001eb297900, Zm00001eb297960, Zm00001eb015040, Zm00001eb113520, Zm00001eb297360, Zm00001eb319880, Zm00001eb395810, Zm00001eb070920, Zm00001eb413740

The pathway described above is: inosine-5'-phosphate biosynthesis II

Identifier: PWY-6124
Synonyms: IMP biosynthesis II
Pathway class: Inosine-5'-phosphate Biosynthesis
Part of: superpathway of purine nucleotides de novo biosynthesis I
Linked pathways: 5-amino-1-(5-phospho-β-D-ribosyl)imidazole -> 5-Aminoimidazole Ribonucleotide Biosynthesis
Evidence in the reference record: computational

Summary (from the reference record of this pathway):
Summary from MetaCyc: De novo biosynthesis of purines starts with the synthesis of IMP, which can be converted to all other purines. In the bacterium Escherichia coli IMP is synthesized from 5-amino-1-(5-phospho-β-D-ribosyl)imidazole in 6 steps (see inosine-5'-phosphate biosynthesis I). In eukaryotes the pathway consists of only 5 steps. The difference is in the first two steps, which are replaced in eukaryotes with a single reaction. The first 3 steps of this pathway are catalyzed in the yeast Saccharomyces cerevisiae by individual enzymes, while the last two steps are catalyzed by a single multifunctional enzyme|. Saccharomyces cerevisiae possesses two isozymes of the multifunctional enzyme, encoded by the ADE16 and ADE17 genes. While these isozymes are indistinguishable with respect to activity, cellular location and subunit structure, they do differ in expression levels, and Ade17 is the major isozyme, accounting for approximately 90% activity[PMID 10877846, 9143321].
